MapMan bin: Phytohormone action > signalling peptides > NCRP (non-cysteine-rich-peptide) category > IMA/FEP-peptide activity > IMA/FEP precursor polypeptide
Species: Cucumis sativus L.
Database: MapMan bin assignment (PLAZA 5.0)
Identifier: 11.10.1.11.1
Parent bin: Phytohormone action > signalling peptides > NCRP (non-cysteine-rich-peptide) category > IMA/FEP-peptide activity

Genes assigned to this bin (1):
- CsaV3_2G002580
